Organism: Methanopyrus kandleri AV19. Proteins placed by automatic annotation (unreviewed entries).

Sub-pathway: (S)-tetrahydrodipicolinate from L-aspartate
Step 1 of 4: aspartate kinase (EC 2.7.2.4). Genes: MK1535 (Q8TV63), lysC (MK0109, Q8TZ30)
  L-aspartate + ATP = 4-phospho-L-aspartate + ADP [RHEA:23776]
Step 2 of 4: aspartate-semialdehyde dehydrogenase (EC 1.2.1.11). Genes: asd (MK1389, Q8TVK0)
  L-aspartate 4-semialdehyde + phosphate + NADP(+) = 4-phospho-L-aspartate + NADPH + H(+) [RHEA:24284]

Sub-pathway: L-lysine from DL-2,6-diaminopimelate
Step 1 of 1: diaminopimelate decarboxylase (EC 4.1.1.20). Genes: lysA (MK0483, Q8TY23)
  meso-2,6-diaminopimelate + H(+) = L-lysine + CO2 [RHEA:15101]

Pathway: L-lysine biosynthesis via DAP pathway (amino-acid biosynthesis) in Methanopyrus kandleri AV19.
